# Multi-process regulation > circadian clock system > transcriptional CCA1 coregulator (CSU4)

Organism: Coffea canephora
Source: MapMan bin assignment (PLAZA 5.0)

Genes assigned to this bin (1):
- Cc04_g10050

Identifier: 27.1.2
Parent bin: Multi-process regulation > circadian clock system
